Organism: Olea europaea
Source: MapMan bin assignment (PLAZA 5.0)

Catalytic component CDKA (3):
Oeu038814.1, Oeu011285.1, Oeu043891.1

Catalytic component CDKB (4):
Oeu026919.1, Oeu027191.2, Oeu030366.1, Oeu032528.1

Catalytic component CDKC (3):
Oeu015890.1, Oeu026654.2, Oeu058844.1

Catalytic component CDKD (2):
Oeu031798.1, Oeu061231.1

Catalytic component CDKE (1):
Oeu038346.1

Catalytic component CDKF (1):
Oeu002250.1

Catalytic component CDKG (5):
Oeu049158.1, Oeu049159.1, Oeu038670.2, Oeu041680.1, Oeu020311.2

Scaffolding component CKS (5):
Oeu000602.1 Oeu007309.2 Oeu007724.1 Oeu008363.1 Oeu040442.1

MapMan bin: Cell cycle organisation > cell cycle control > cyclin-dependent regulation > cyclin-dependent protein kinase complex
Identifier: 13.1.1.2
Parent bin: Cell cycle organisation > cell cycle control > cyclin-dependent regulation
Child terms with annotated genes: Cell cycle organisation > cell cycle control > cyclin-dependent regulation > cyclin-dependent protein kinase complex > catalytic component CDKA (3); Cell cycle organisation > cell cycle control > cyclin-dependent regulation > cyclin-dependent protein kinase complex > catalytic component CDKB (4); Cell cycle organisation > cell cycle control > cyclin-dependent regulation > cyclin-dependent protein kinase complex > catalytic component CDKC (3); Cell cycle organisation > cell cycle control > cyclin-dependent regulation > cyclin-dependent protein kinase complex > catalytic component CDKD (2); Cell cycle organisation > cell cycle control > cyclin-dependent regulation > cyclin-dependent protein kinase complex > catalytic component CDKE (1); Cell cycle organisation > cell cycle control > cyclin-dependent regulation > cyclin-dependent protein kinase complex > catalytic component CDKF (1); Cell cycle organisation > cell cycle control > cyclin-dependent regulation > cyclin-dependent protein kinase complex > catalytic component CDKG (5); Cell cycle organisation > cell cycle control > cyclin-dependent regulation > cyclin-dependent protein kinase complex > scaffolding component CKS (5)
